Organism: Physcomitrium patens
Source: MapMan bin assignment (MapMan store resource 542)

Genes assigned to this bin (1):
- pp3c25_1720v3.1

MapMan bin: Lipid metabolism > sphingolipid metabolism > sphingolipid desaturation > clade-I delta-8 sphingolipid desaturase (SLD)
Identifier: 5.4.2.1
Parent bin: Lipid metabolism > sphingolipid metabolism > sphingolipid desaturation
